Pathway: Inositol phosphate metabolism - Heliangelus exortis (tourmaline sunangel)
KEGG pathway hek00562
Organism: Heliangelus exortis (tourmaline sunangel)
Derived from the reference map by orthology, which does not show that the pathway is active here.
Only part of this genome's gene assignments is listed here.
Class: Metabolism > Carbohydrate metabolism

## Inositol phosphate metabolism, PI=> PIP2 => Ins(1,4,5)P3 => Ins(1,3,4,5)P4 (module M00130, partly present)
Step 1: 1-Phosphatidyl-D-myo-inositol => 1-Phosphatidyl-1D-myo-inositol 4-phosphate. ATP + 1-Phosphatidyl-D-myo-inositol <=> ADP + 1-Phosphatidyl-1D-myo-inositol 4-phosphate (R03361, EC 2.7.1.67). Catalysed by phosphatidylinositol 4-kinase B: PI4KB (139787911).
Step 2: 1-Phosphatidyl-1D-myo-inositol 4-phosphate => 1-Phosphatidyl-D-myo-inositol 4,5-bisphosphate. Reaction R03469.
Step 3: 1-Phosphatidyl-D-myo-inositol 4,5-bisphosphate => D-myo-Inositol 1,4,5-trisphosphate. 1-Phosphatidyl-D-myo-inositol 4,5-bisphosphate + H2O <=> D-myo-Inositol 1,4,5-trisphosphate + 1,2-Diacyl-sn-glycerol (R03435, EC 3.1.4.11). Catalysed by phosphatidylinositol phospholipase C, gamma-1: LOC139793604 (139793604), PLCG1 (139803399); phosphatidylinositol phospholipase C, beta: PLCB1 (139794558), PLCB4 (139794559), PLCB2 (139804413); phosphatidylinositol phospholipase C, eta: PLCH1 (139800116).
Step 4: D-myo-Inositol 1,4,5-trisphosphate => 1D-myo-Inositol 1,3,4,5-tetrakisphosphate. ATP + D-myo-Inositol 1,4,5-trisphosphate <=> ADP + 1D-myo-Inositol 1,3,4,5-tetrakisphosphate (R03433, EC 2.7.1.127). Catalysed by 1D-myo-inositol-triphosphate 3-kinase: LOC139794390 (139794390), ITPKA (139796537).

## Inositol phosphate metabolism, Ins(1,3,4)P3 => phytate (module M00132, partly present)
Step 1: 1D-myo-Inositol 1,3,4-trisphosphate => 1D-myo-Inositol 1,3,4,6-tetrakisphosphate. ATP + 1D-myo-Inositol 1,3,4-trisphosphate <=> ADP + 1D-myo-Inositol 1,3,4,6-tetrakisphosphate (R03429, EC 2.7.1.159). Catalysed by inositol-1,3,4-trisphosphate 5/6-kinase / inositol-tetrakisphosphate 1-kinase: ITPK1 (139797006).
Step 2: 1D-myo-Inositol 1,3,4,6-tetrakisphosphate => 1D-myo-Inositol 1,3,4,5,6-pentakisphosphate. ATP + 1D-myo-Inositol 1,3,4,6-tetrakisphosphate <=> ADP + 1D-myo-Inositol 1,3,4,5,6-pentakisphosphate (R03478, EC 2.7.1.140). Catalysed by inositol-polyphosphate multikinase: IPMK (139798374).
Step 3: 1D-myo-Inositol 1,3,4,5,6-pentakisphosphate => Phytic acid. Reaction R05202.

## Further reactions
  1D-myo-Inositol 3-phosphate => myo-Inositol. 1D-myo-Inositol 3-phosphate + H2O <=> myo-Inositol + Orthophosphate (R01187, EC 3.1.3.25). Catalysed by myo-inositol-1(or 4)-monophosphatase: IMPA2 (139793054), IMPA1 (139793329).
  1-Phosphatidyl-D-myo-inositol => Inositol 1-phosphate. 1-Phosphatidyl-D-myo-inositol + H2O <=> Inositol 1-phosphate + 1,2-Diacyl-sn-glycerol (R03332, EC 3.1.4.11). Catalysed by phosphatidylinositol phospholipase C, gamma-1: LOC139793604, PLCG1; phosphatidylinositol phospholipase C, beta: PLCB1, PLCB4, PLCB2; phosphatidylinositol phospholipase C, eta: PLCH1.
  Inositol 1-phosphate => myo-Inositol. Inositol 1-phosphate + H2O <=> myo-Inositol + Orthophosphate (R01185, EC 3.1.3.25). Catalysed by myo-inositol-1(or 4)-monophosphatase: IMPA2, IMPA1.
  Glycerone phosphate => D-Glyceraldehyde 3-phosphate. D-Glyceraldehyde 3-phosphate <=> Glycerone phosphate (R01015, EC 5.3.1.1). Catalysed by triosephosphate isomerase (TIM): TPI1 (139805287).
  1-Phosphatidyl-D-myo-inositol => 1-Phosphatidyl-1D-myo-inositol 3-phosphate. ATP + 1-Phosphatidyl-D-myo-inositol <=> ADP + 1-Phosphatidyl-1D-myo-inositol 3-phosphate (R03362, EC 2.7.1.137, 2.7.1.154). Catalysed by phosphatidylinositol 3-kinase: PIK3C3 (139789514); phosphatidylinositol-4-phosphate 3-kinase: PIK3C2G (139791152), PIK3C2A (139804452), PIK3C2B (139807446).
  1-Phosphatidyl-1D-myo-inositol 3-phosphate => 1-Phosphatidyl-D-myo-inositol. 1-Phosphatidyl-1D-myo-inositol 3-phosphate + H2O <=> 1-Phosphatidyl-D-myo-inositol + Orthophosphate (R03363, EC 3.1.3.67). Catalysed by phosphatidylinositol-3,4,5-trisphosphate 3-phosphatase and dual-specificity protein phosphatase PTEN: PTEN (139798368).
  Phosphatidylinositol-3,4,5-trisphosphate => 1-Phosphatidyl-D-myo-inositol 4,5-bisphosphate. Phosphatidylinositol-3,4,5-trisphosphate + H2O <=> 1-Phosphatidyl-D-myo-inositol 4,5-bisphosphate + Orthophosphate (R04513, EC 3.1.3.67). Catalysed by phosphatidylinositol-3,4,5-trisphosphate 3-phosphatase and dual-specificity protein phosphatase PTEN: PTEN.
  1-Phosphatidyl-D-myo-inositol 4,5-bisphosphate => 1-Phosphatidyl-1D-myo-inositol 4-phosphate. 1-Phosphatidyl-D-myo-inositol 4,5-bisphosphate + H2O <=> 1-Phosphatidyl-1D-myo-inositol 4-phosphate + Orthophosphate (R04404, EC 3.1.3.36). Catalysed by inositol polyphosphate 5-phosphatase INPP5E: INPP5E (139806399); synaptojanin: SYNJ2 (139794711), SYNJ1 (139800791).
  1-Phosphatidyl-1D-myo-inositol 4-phosphate => 1-Phosphatidyl-1D-myo-inositol 3,4-bisphosphate. ATP + 1-Phosphatidyl-1D-myo-inositol 4-phosphate <=> ADP + 1-Phosphatidyl-1D-myo-inositol 3,4-bisphosphate (R05795, EC 2.7.1.154). Catalysed by phosphatidylinositol-4-phosphate 3-kinase: PIK3C2G, PIK3C2A, PIK3C2B.
  1-Phosphatidyl-1D-myo-inositol 3,5-bisphosphate => 1-Phosphatidyl-1D-myo-inositol 5-phosphate. 1-Phosphatidyl-1D-myo-inositol 3,5-bisphosphate + H2O <=> 1-Phosphatidyl-1D-myo-inositol 5-phosphate + Orthophosphate (R10928, EC 3.1.3.95). Catalysed by myotubularin-related protein 1/2: MTMR2 (139791591), MTMR1 (139802696); myotubularin-related protein 14: MTMR14 (139801614).
  1-Phosphatidyl-1D-myo-inositol 5-phosphate => 1-Phosphatidyl-D-myo-inositol 4,5-bisphosphate. ATP + 1-Phosphatidyl-1D-myo-inositol 5-phosphate <=> ADP + 1-Phosphatidyl-D-myo-inositol 4,5-bisphosphate (R05803, EC 2.7.1.149). Catalysed by 1-phosphatidylinositol-5-phosphate 4-kinase: PIP4K2B (139788660), PIP4K2A (139792141).
  1-Phosphatidyl-D-myo-inositol 4,5-bisphosphate => Phosphatidylinositol-3,4,5-trisphosphate. ATP + 1-Phosphatidyl-D-myo-inositol 4,5-bisphosphate <=> ADP + Phosphatidylinositol-3,4,5-trisphosphate (R04545, EC 2.7.1.153). Catalysed by phosphatidylinositol-4,5-bisphosphate 3-kinase catalytic subunit alpha/beta/delta: PIK3CB (139799682), PIK3CA (139799986), PIK3CD (139806938).
  Phosphatidylinositol-3,4,5-trisphosphate => 1-Phosphatidyl-1D-myo-inositol 3,4-bisphosphate. Phosphatidylinositol-3,4,5-trisphosphate + H2O <=> 1-Phosphatidyl-1D-myo-inositol 3,4-bisphosphate + Orthophosphate (R09827, EC 3.1.3.36). Catalysed by inositol polyphosphate 5-phosphatase INPP5E: INPP5E; synaptojanin: SYNJ2, SYNJ1.
  1-Phosphatidyl-1D-myo-inositol 3,5-bisphosphate => 1-Phosphatidyl-1D-myo-inositol 3-phosphate. 1-Phosphatidyl-1D-myo-inositol 3,5-bisphosphate + H2O <=> 1-Phosphatidyl-1D-myo-inositol 3-phosphate + Orthophosphate (R12124, EC 3.1.3.-). Catalysed by phosphatidylinositol 3,5-bisphosphate 5-phosphatase: FIG4 (139794902).
  1-Phosphatidyl-1D-myo-inositol 4-phosphate => 1-Phosphatidyl-D-myo-inositol. 1-Phosphatidyl-1D-myo-inositol 4-phosphate + H2O <=> 1-Phosphatidyl-D-myo-inositol + Orthophosphate (R11680, EC 3.1.3.-). Catalysed by phosphatidylinositol 4-phosphatase: SACM1L (139792486).
  myo-Inositol 4-phosphate => myo-Inositol. myo-Inositol 4-phosphate + H2O <=> myo-Inositol + Orthophosphate (R01186, EC 3.1.3.25). Catalysed by myo-inositol-1(or 4)-monophosphatase: IMPA2, IMPA1.
  D-myo-Inositol 1,4,5-trisphosphate => 1D-myo-Inositol 1,4,5,6-tetrakisphosphate. ATP + D-myo-Inositol 1,4,5-trisphosphate <=> ADP + 1D-myo-Inositol 1,4,5,6-tetrakisphosphate (R05800, EC 2.7.1.151). Catalysed by inositol-polyphosphate multikinase: IPMK.
  1D-myo-Inositol 1,4,5,6-tetrakisphosphate => 1D-myo-Inositol 1,3,4,5,6-pentakisphosphate. ATP + 1D-myo-Inositol 1,4,5,6-tetrakisphosphate <=> ADP + 1D-myo-Inositol 1,3,4,5,6-pentakisphosphate (R05801, EC 2.7.1.151). Catalysed by inositol-polyphosphate multikinase: IPMK.
  1D-myo-Inositol 1,3,4,5-tetrakisphosphate => D-myo-Inositol 1,4,5-trisphosphate. 1D-myo-Inositol 1,3,4,5-tetrakisphosphate + H2O <=> D-myo-Inositol 1,4,5-trisphosphate + Orthophosphate (R03434, EC 3.1.3.62). Catalysed by multiple inositol-polyphosphate phosphatase / 2,3-bisphosphoglycerate 3-phosphatase: MINPP1 (139798367).
  1D-myo-Inositol 1,3,4-trisphosphate => 1D-myo-Inositol 1,3,4,5-tetrakisphosphate. ATP + 1D-myo-Inositol 1,3,4-trisphosphate <=> ADP + 1D-myo-Inositol 1,3,4,5-tetrakisphosphate (R03428, EC 2.7.1.159). Catalysed by inositol-1,3,4-trisphosphate 5/6-kinase / inositol-tetrakisphosphate 1-kinase: ITPK1.
  1D-myo-Inositol 3,4,5,6-tetrakisphosphate <=> 1D-myo-Inositol 1,3,4,5,6-pentakisphosphate. ATP + 1D-myo-Inositol 3,4,5,6-tetrakisphosphate <=> ADP + 1D-myo-Inositol 1,3,4,5,6-pentakisphosphate (R03479, EC 2.7.1.134). Catalysed by inositol-1,3,4-trisphosphate 5/6-kinase / inositol-tetrakisphosphate 1-kinase: ITPK1.
  D-Glucose 6-phosphate <=> 1D-myo-Inositol 3-phosphate (R07324, EC 5.5.1.4). Catalysed by myo-inositol-1-phosphate synthase: ISYNA1 (139788169).
